Osmoregulated periplasmic glucan (OPG) biosynthesis in Leptospira neocaledonica

Class: Glycan metabolism. Proteins placed by automatic annotation (unreviewed entries).

Other members. Genes: CH365_12390 (A0A2M9ZXQ7)
